A KEGG organism pathway
Organism: Acetivibrio thermocellus ATCC 27405 (Prokaryotes > Bacteria > Clostridia > Acetivibrio)
Projected from a reference pathway through KEGG orthologs, so not all of it need apply to this organism.

Reaction sequence 1
(1) Malonyl-[acyl-carrier protein] => Malonyl-[acp] methyl ester. S-Adenosyl-L-methionine + Malonyl-[acyl-carrier protein] <=> S-Adenosyl-L-homocysteine + Malonyl-[acp] methyl ester (R09543, EC 2.1.1.197). Catalysed by malonyl-CoA O-methyltransferase: Cthe_0024.
(2) Malonyl-[acp] methyl ester => 3-Ketoglutaryl-[acp] methyl ester. Malonyl-[acp] methyl ester + Malonyl-[acyl-carrier protein] <=> 3-Ketoglutaryl-[acp] methyl ester + CO2 + Acyl-carrier protein (R10115, EC 2.3.1.179). Catalysed by 3-oxoacyl-[acyl-carrier-protein] synthase II: Cthe_0932.
(3) 3-Ketoglutaryl-[acp] methyl ester => 3-Hydroxyglutaryl-[acp] methyl ester. 3-Ketoglutaryl-[acp] methyl ester + NADPH + H+ <=> 3-Hydroxyglutaryl-[acp] methyl ester + NADP+ (R10116, EC 1.1.1.100). Catalysed by 3-oxoacyl-[acyl-carrier protein] reductase: Cthe_0934.
(4) 3-Hydroxyglutaryl-[acp] methyl ester => Enoylglutaryl-[acp] methyl ester. 3-Hydroxyglutaryl-[acp] methyl ester <=> Enoylglutaryl-[acp] methyl ester + H2O (R10117, EC 4.2.1.59). Catalysed by 3-hydroxyacyl-[acyl-carrier-protein] dehydratase: Cthe_2625.
(5) Enoylglutaryl-[acp] methyl ester => Glutaryl-[acp] methyl ester. Enoylglutaryl-[acp] methyl ester + NADPH + H+ <=> Glutaryl-[acp] methyl ester + NADP+ (R10118, EC 1.3.1.10). Catalysed by enoyl-[acyl-carrier protein] reductase I: Cthe_3169.
(6) Glutaryl-[acp] methyl ester => 3-Ketopimeloyl-[acp] methyl ester. Glutaryl-[acp] methyl ester + Malonyl-[acyl-carrier protein] <=> 3-Ketopimeloyl-[acp] methyl ester + CO2 + Acyl-carrier protein (R10119, EC 2.3.1.179). Catalysed by 3-oxoacyl-[acyl-carrier-protein] synthase II: Cthe_0932.
(7) 3-Ketopimeloyl-[acp] methyl ester => 3-Hydroxypimeloyl-[acp] methyl ester. 3-Ketopimeloyl-[acp] methyl ester + NADPH + H+ <=> 3-Hydroxypimeloyl-[acp] methyl ester + NADP+ (R10120, EC 1.1.1.100). Catalysed by 3-oxoacyl-[acyl-carrier protein] reductase: Cthe_0934.
(8) 3-Hydroxypimeloyl-[acp] methyl ester => Enoylpimeloyl-[acp] methyl ester. 3-Hydroxypimeloyl-[acp] methyl ester <=> Enoylpimeloyl-[acp] methyl ester + H2O (R10121, EC 4.2.1.59). Catalysed by 3-hydroxyacyl-[acyl-carrier-protein] dehydratase: Cthe_2625.
(9) Enoylpimeloyl-[acp] methyl ester => Pimeloyl-[acyl-carrier protein] methyl ester. Enoylpimeloyl-[acp] methyl ester + NADPH + H+ <=> Pimeloyl-[acyl-carrier protein] methyl ester + NADP+ (R10122, EC 1.3.1.10). Catalysed by enoyl-[acyl-carrier protein] reductase I: Cthe_3169.
(10) Pimeloyl-[acyl-carrier protein] methyl ester => Pimeloyl-[acyl-carrier protein]. Pimeloyl-[acyl-carrier protein] methyl ester + H2O <=> Pimeloyl-[acyl-carrier protein] + Methanol (R09725, EC 3.1.1.85). Catalysed by pimeloyl-[acyl-carrier protein] methyl ester esterase: Cthe_0023.

Reaction sequence 2
(1) Pimeloyl-[acyl-carrier protein] => 8-Amino-7-oxononanoate. Pimeloyl-[acyl-carrier protein] + L-Alanine <=> 8-Amino-7-oxononanoate + Acyl-carrier protein + CO2 (R10124, EC 2.3.1.47). Catalysed by 8-amino-7-oxononanoate synthase: Cthe_0022.
(2) New starting compound: Pimeloyl-CoA => 8-Amino-7-oxononanoate. Pimeloyl-CoA + L-Alanine <=> 8-Amino-7-oxononanoate + CoA + CO2 (R03210, EC 2.3.1.47). Catalysed by 8-amino-7-oxononanoate synthase: Cthe_0022.
(3) 8-Amino-7-oxononanoate => 7,8-Diaminononanoate. S-Adenosyl-L-methionine + 8-Amino-7-oxononanoate <=> S-Adenosyl-4-methylthio-2-oxobutanoate + 7,8-Diaminononanoate (R03231, EC 2.6.1.62). Catalysed by adenosylmethionine---8-amino-7-oxononanoate aminotransferase: Cthe_0025.
(4) 7,8-Diaminononanoate => Dethiobiotin. ATP + 7,8-Diaminononanoate + CO2 <=> ADP + Orthophosphate + Dethiobiotin (R03182, EC 6.3.3.3). Catalysed by dethiobiotin synthetase: Cthe_0021.
(5) Dethiobiotin => Biotin. Dethiobiotin + Sulfur donor + 2 S-Adenosyl-L-methionine + 2 e- + 2 H+ <=> Biotin + 2 L-Methionine + 2 5'-Deoxyadenosine (R01078, EC 2.8.1.6). Catalysed by biotin synthase: Cthe_0020, Cthe_1839.

Further reactions
8-Amino-7-(carboxyamino)nonanoate => Dethiobiotin. 8-Amino-7-(carboxyamino)nonanoate + ATP <=> Dethiobiotin + ADP + Orthophosphate (R12934, EC 6.3.3.3). Catalysed by dethiobiotin synthetase: Cthe_0021.
Biotin => Biotinyl-5'-AMP. ATP + Biotin <=> Diphosphate + Biotinyl-5'-AMP (R01074, EC 6.3.4.15). Catalysed by BirA family transcriptional regulator, biotin operon repressor / biotin---[acetyl-CoA-carboxylase] ligase: Cthe_2585.
Biotinyl-5'-AMP => Holo-[carboxylase]. Biotinyl-5'-AMP + Apo-[carboxylase] <=> AMP + Holo-[carboxylase] (R05145, EC 6.3.4.15). Catalysed by BirA family transcriptional regulator, biotin operon repressor / biotin---[acetyl-CoA-carboxylase] ligase: Cthe_2585.

Compounds on the reference map, across all species
L-Lysine; Urea; Biotin; 7,8-Diaminononanoate; Pimeloyl-CoA; 8-Amino-7-oxononanoate; Malonyl-[acyl-carrier protein]; Biotinyl-CoA; Dethiobiotin; Pimelate; Biocytin; Biotinyl-5'-AMP; Holo-[carboxylase]; Malonyl-[acp] methyl ester; Pimeloyl-[acyl-carrier protein]; Pimeloyl-[acyl-carrier protein] methyl ester; 3-Ketoglutaryl-[acp] methyl ester; 3-Hydroxyglutaryl-[acp] methyl ester; Enoylglutaryl-[acp] methyl ester; Glutaryl-[acp] methyl ester; 3-Ketopimeloyl-[acp] methyl ester; 3-Hydroxypimeloyl-[acp] methyl ester; Enoylpimeloyl-[acp] methyl ester; Bisnorbiotin; Tetranorbiotin; Biotin sulfoxide; Biotin sulfone; Long-chain acyl-[acyl-carrier protein]

The pathway described above: Biotin metabolism - Acetivibrio thermocellus ATCC 27405
KEGG pathway cth00780
Class: Metabolism > Metabolism of cofactors and vitamins

Biotin (vitamin H or vitamin B7) is the essential cofactor of biotin-dependent carboxylases, such as pyruvate carboxylase and acetyl-CoA carboxylase. Mammals cannot synthesize biotin, while in bacteria, fungi, and plants it is synthesized from pimelate thioester through different pathways. In E. coli and many organisms, pimelate thioester is derived from malonyl-ACP. The pathway starts with the methylation to malonyl-ACP methyl ester, followed by the fatty acid chain elongation cycle to form pimeloyl-ACP methyl ester, which is then demethylated to form pimeloyl-ACP. Pimeloyl-ACP is converted to biotin through the final four steps in the biotin bicyclic ring assembly, which are conserved among biotin-producing organisms. In B. subtilis, biotin is derived from pimeloyl-ACP formed by oxidative cleavage of long-chain acyl-ACPs. Some bacteria synthesize biotin from pimeloyl-CoA derived from pimelate. Biotin is covalently attached to biotin-dependent carboxylase by biotin protein ligase, also known as holocarboxylase synthase in mammals, to form an active holocarboxylase. After degradation of the biotinylated carboxylase into biocytin, it is further degraded by biotinidase to release free biotin, which is recycled in holocarboxylase synthesis. Biotin is catabolized by beta-oxidation of the valeric acid side chain or oxidation of sulfur in the heterocyclic ring.

Modules complete in this genome
Biotin biosynthesis, pimeloyl-ACP/CoA => biotin (M00123)
Pimeloyl-ACP biosynthesis, BioC-BioH pathway, malonyl-ACP => pimeloyl-ACP (M00572)
